Urate degradation in Meleagris gallopavo

Class: Purine metabolism. Proteins placed by automatic annotation (unreviewed entries).

Sub-pathway: (S)-allantoin from urate
Step 1 of 3: factor independent urate hydroxylase (EC 1.7.3.3). Genes: ENSMGAG00000009240.3 (G1NAI8)
  urate + O2 + H2O = 5-hydroxyisourate + H2O2 [RHEA:21368]
